A KEGG organism pathway
Organism: Pseudidiomarina andamanensis (Prokaryotes > Bacteria > other Gammaproteobacteria > Pseudidiomarina)
The steps and any description are KEGG's general ones. This genome's genes are matched to them by orthology.
Only part of this genome's gene assignments is listed here.

Reactions:
Sulfate <=> Adenylyl sulfate. ATP + Sulfate <=> Diphosphate + Adenylyl sulfate (R00529, EC 2.7.7.4). Catalysed by sulfate adenylyltransferase subunit 1: cysN (D3795_00075); sulfate adenylyltransferase subunit 2: cysD (D3795_00080).
Adenylyl sulfate => 3'-Phosphoadenylyl sulfate. ATP + Adenylyl sulfate <=> ADP + 3'-Phosphoadenylyl sulfate (R00509, EC 2.7.1.25). Catalysed by adenylylsulfate kinase: cysC (D3795_00085).
L-Serine => O-Acetyl-L-serine. L-Serine + Acetyl-CoA <=> O-Acetyl-L-serine + CoA (R00586, EC 2.3.1.30). Catalysed by serine O-acetyltransferase: cysE (D3795_09255).
3'-Phosphoadenylyl sulfate => Adenylyl sulfate. 3'-Phosphoadenylyl sulfate + H2O <=> Adenylyl sulfate + Orthophosphate (R00508, EC 3.1.3.7). Catalysed by 3'(2'), 5'-bisphosphate nucleotidase: cysQ (D3795_10095).
Thiosulfate => Sulfite. Thiosulfate + Cyanide ion <=> Sulfite + Thiocyanate (R01931, EC 2.8.1.1). Catalysed by thiosulfate/3-mercaptopyruvate sulfurtransferase: D3795_01305; thiosulfate sulfurtransferase: glpE (D3795_10010).
L-Homoserine => O-Succinyl-L-homoserine. Succinyl-CoA + L-Homoserine <=> CoA + O-Succinyl-L-homoserine (R01777, EC 2.3.1.46). Catalysed by homoserine O-acetyltransferase/O-succinyltransferase: D3795_07525.

Name of this pathway: Sulfur metabolism - Pseudidiomarina andamanensis
KEGG pathway panm00920
Class: Metabolism > Energy metabolism

Modules complete in this genome:
Cysteine biosynthesis, serine => cysteine (M00021)
